# Cell cycle organisation > DNA replication > telomere replication > telomere integrity maintenance complex > component CTC1

Organism: Amborella trichopoda
Source: MapMan bin assignment (PLAZA 5.0)

Genes assigned to this bin (1):
- ATR0225G007

Identifier: 13.2.5.2.3
Parent bin: Cell cycle organisation > DNA replication > telomere replication > telomere integrity maintenance complex
